Methylglyoxal degradation in Lysobacter concretionis Ko07 = DSM 16239

Class: Secondary metabolite metabolism. Proteins placed by automatic annotation (unreviewed entries).

Sub-pathway: (R)-lactate from methylglyoxal
Step 2 of 2: hydroxyacylglutathione hydrolase (EC 3.1.2.6). Genes: gloB (N792_05020, A0A0A0EQM4)
  an S-(2-hydroxyacyl)glutathione + H2O = a 2-hydroxy carboxylate + glutathione + H(+) [RHEA:21864]
